Protein lipoylation via endogenous pathway in Orientia tsutsugamushi str. Gilliam

Class: Protein modification. Proteins placed by automatic annotation (unreviewed entries).

Sub-pathway: protein N(6)-(lipoyl)lysine from octanoyl-[acyl-carrier-protein]
Step 1 of 2: lipoyl(octanoyl) transferase (EC 2.3.1.181). Genes: lplB (GILLIAM_01920, A0A0F3MC60)
  octanoyl-[ACP] + L-lysyl-[protein] = N(6)-octanoyl-L-lysyl-[protein] + holo-[ACP] + H(+) [RHEA:17665]
Step 2 of 2: lipoyl synthase (EC 2.8.1.8). Genes: lipA (GILLIAM_02214, A0A2U3RCU5)
  [[Fe-S] cluster scaffold protein carrying a second [4Fe-4S](2+) cluster] + N(6)-octanoyl-L-lysyl-[protein] + 2 oxidized [2Fe-2S]-[ferredoxin] + 2 S-adenosyl-L-methionine + 4 H(+) = [[Fe-S] cluster scaffold protein] + N(6)-[(R)-dihydrolipoyl]-L-lysyl-[protein] + 4 Fe(3+) + 2 hydrogen sulfide + 2 5'-deoxyadenosine + 2 L-methionine + 2 reduced [2Fe-2S]-[ferredoxin] [RHEA:16585]
